Organism: Zoysia japonica ssp. nagirizaki
Source: MapMan bin assignment (PLAZA 5.0)

Genes assigned to this bin (1):
- Zjn_sc00038.1.g01440.1.sm.mkhc

MapMan bin: Protein modification > lipidation > glycophosphatidylinositol (GPI) anchor addition > GPI transamidase complex > component PIG-T
Identifier: 18.3.4.2.3
Parent bin: Protein modification > lipidation > glycophosphatidylinositol (GPI) anchor addition > GPI transamidase complex
